# Nitrogen metabolism - Flavobacterium sangjuense
KEGG pathway fsn00910
Organism: Flavobacterium sangjuense (Prokaryotes > Bacteria > Bacteroidota > Flavobacterium)
Projected from a reference pathway through KEGG orthologs, so not all of it need apply to this organism.
Class: Metabolism > Energy metabolism

[Reactions]
- Ammonia => L-Glutamine. ATP + L-Glutamate + Ammonia <=> ADP + Orthophosphate + L-Glutamine (R00253, EC 6.3.1.2). Catalysed by glutamine synthetase: glnII (GS03_01273), glnA (GS03_01274).
- L-Glutamate <=> Ammonia. L-Glutamate + NADP+ + H2O <=> 2-Oxoglutarate + Ammonia + NADPH + H+ (R00248, EC 1.4.1.13, 1.4.1.4). Catalysed by glutamate dehydrogenase (NADP+): gdhA (GS03_00509); glutamate synthase (NADPH) large chain: gltB (GS03_01244); glutamate synthase (NADPH) small chain: gltD_2 (GS03_01243).
- L-Glutamine => L-Glutamate. 2 L-Glutamate + NADP+ <=> L-Glutamine + 2-Oxoglutarate + NADPH + H+ (R00114, EC 1.4.1.13). Catalysed by glutamate synthase (NADPH) large chain: gltB; glutamate synthase (NADPH) small chain: gltD_2.
- CO2 => HCO3-. HCO3- + H+ <=> CO2 + H2O (R10092, EC 4.2.1.1). Catalysed by carbonic anhydrase: mtcA2 (GS03_01715), can (GS03_01716).
- Nitrile => Ammonia. Nitrile + 2 H2O <=> Carboxylate + Ammonia (R00540, EC 3.5.5.1). Catalysed by nitrilase: nitA (GS03_02246).
